Vitamin B6 metabolism - Alistipes onderdonkii subsp. vulgaris
KEGG pathway aok00750
Organism: Alistipes onderdonkii subsp. vulgaris (Prokaryotes > Bacteria > Bacteroidota > Alistipes)
Derived from the reference map by orthology, which does not show that the pathway is active here.
Class: Metabolism > Metabolism of cofactors and vitamins

Reactions
  4-Phospho-D-erythronate <=> 2-Oxo-3-hydroxy-4-phosphobutanoate. 4-Phospho-D-erythronate + NAD+ <=> 2-Oxo-3-hydroxy-4-phosphobutanoate + NADH + H+ (R04210, EC 1.1.1.290). Catalysed by erythronate-4-phosphate dehydrogenase: pdxB (A3BBH6_07070).
  2-Oxo-3-hydroxy-4-phosphobutanoate <=> O-Phospho-4-hydroxy-L-threonine. O-Phospho-4-hydroxy-L-threonine + 2-Oxoglutarate <=> 2-Oxo-3-hydroxy-4-phosphobutanoate + L-Glutamate (R05085, EC 2.6.1.52). Catalysed by phosphoserine aminotransferase: serC (A3BBH6_28950).
  3-Amino-2-oxopropyl phosphate => Pyridoxine phosphate. 3-Amino-2-oxopropyl phosphate + 1-Deoxy-D-xylulose 5-phosphate <=> Pyridoxine phosphate + Orthophosphate + 2 H2O (R05838, EC 2.6.99.2). Catalysed by pyridoxine 5-phosphate synthase: pdxJ (A3BBH6_07590).
  O-Phospho-4-hydroxy-L-threonine => 4-Hydroxy-L-threonine. O-Phospho-4-hydroxy-L-threonine + H2O <=> 4-Hydroxy-L-threonine + Orthophosphate (R05086, EC 4.2.3.1). Catalysed by threonine synthase: A3BBH6_07950.
